Regulon: ORGLA03G0326600 targets
Species: Oryza glaberrima
Database: PlantRegMap

Genes with the motif in their promoter (926):
EPlOGLG00000000018, EPlOGLG00000000737, EPlOGLG00000001297, EPlOGLG00000001372, EPlOGLG00000001562, EPlOGLG00000001716, EPlOGLG00000001724, EPlOGLG00000001740, EPlOGLG00000001787, EPlOGLG00000001954, EPlOGLG00000001964, EPlOGLG00000001967, EPlOGLG00000002079, EPlOGLG00000002104, EPlOGLG00000002188, EPlOGLG00000002227, EPlOGLG00000002229, EPlOGLG00000002233, EPlOGLG00000002234, EPlOGLG00000002235, EPlOGLG00000002238, EPlOGLG00000002239, EPlOGLG00000002240, EPlOGLG00000002255, EPlOGLG00000002267,
EPlOGLG00000002623, EPlOGLG00000002689, EPlOGLG00000002799, EPlOGLG00000002876, EPlOGLG00000002937, EPlOGLG00000002957, EPlOGLG00000002967, EPlOGLG00000002980, EPlOGLG00000002986, EPlOGLG00000003049, EPlOGLG00000003078, EPlOGLG00000003688, EPlOGLG00000003757, EPlOGLG00000003826, EPlOGLG00000003853, EPlOGLG00000003927, EPlOGLG00000004032, EPlOGLG00000004049, EPlOGLG00000004172, EPlOGLG00000004326, EPlOGLG00000004465, EPlOGLG00000004471, EPlOGLG00000004616, EPlOGLG00000004651, EPlOGLG00000004732,
EPlOGLG00000004805, EPlOGLG00000004956, EPlOGLG00000005265, EPlOGLG00000005544, EPlOGLG00000005557, EPlOGLG00000005645, EPlOGLG00000005793, EPlOGLG00000006028, EPlOGLG00000006064, EPlOGLG00000006082, EPlOGLG00000006097, EPlOGLG00000006202, EPlOGLG00000006258, EPlOGLG00000006375, EPlOGLG00000006409, EPlOGLG00000006436, EPlOGLG00000006448, EPlOGLG00000006494, EPlOGLG00000006588, EPlOGLG00000006618, EPlOGLG00000006620, EPlOGLG00000006882, EPlOGLG00000006933, EPlOGLG00000007226, EPlOGLG00000007341,
EPlOGLG00000007515, EPlOGLG00000007553, EPlOGLG00000007596, EPlOGLG00000007621, EPlOGLG00000007651, EPlOGLG00000007667, EPlOGLG00000007671, EPlOGLG00000007724, EPlOGLG00000007800, EPlOGLG00000007970, EPlOGLG00000007973, EPlOGLG00000008003, EPlOGLG00000008029, EPlOGLG00000008030, EPlOGLG00000008081, EPlOGLG00000008238, EPlOGLG00000008328, EPlOGLG00000008419, EPlOGLG00000008434, EPlOGLG00000008437, EPlOGLG00000008448, EPlOGLG00000008616, EPlOGLG00000008753, EPlOGLG00000008963, EPlOGLG00000009016,
EPlOGLG00000009055, EPlOGLG00000009129, EPlOGLG00000009140, EPlOGLG00000009226, EPlOGLG00000009236, EPlOGLG00000009244, EPlOGLG00000009429, EPlOGLG00000009468, EPlOGLG00000009478, EPlOGLG00000009577, EPlOGLG00000009646, EPlOGLG00000009835, EPlOGLG00000009848, EPlOGLG00000009849, EPlOGLG00000010052, EPlOGLG00000010133, EPlOGLG00000010159, EPlOGLG00000010161, EPlOGLG00000010235, EPlOGLG00000010295, EPlOGLG00000010491, EPlOGLG00000010632, EPlOGLG00000010779, EPlOGLG00000010790, EPlOGLG00000010812,
EPlOGLG00000010899, EPlOGLG00000010933, EPlOGLG00000011369, EPlOGLG00000011509, EPlOGLG00000011548, EPlOGLG00000011572, EPlOGLG00000011573, EPlOGLG00000011765, EPlOGLG00000011831, EPlOGLG00000011966, EPlOGLG00000012082, EPlOGLG00000012229, EPlOGLG00000012266, EPlOGLG00000012291, EPlOGLG00000012477, EPlOGLG00000012565, EPlOGLG00000012568, EPlOGLG00000012569, EPlOGLG00000012573, EPlOGLG00000012636, EPlOGLG00000012638, EPlOGLG00000012771, EPlOGLG00000012794, EPlOGLG00000012817, EPlOGLG00000012949,
EPlOGLG00000012979, EPlOGLG00000013004, EPlOGLG00000013018, EPlOGLG00000013070, EPlOGLG00000013074, EPlOGLG00000013134, EPlOGLG00000013168, EPlOGLG00000013236, EPlOGLG00000013348, EPlOGLG00000013464, EPlOGLG00000013483, EPlOGLG00000013536, EPlOGLG00000013556, EPlOGLG00000013677, EPlOGLG00000013679, EPlOGLG00000013728, EPlOGLG00000013746, EPlOGLG00000013832, EPlOGLG00000013870, EPlOGLG00000013892, EPlOGLG00000014030, EPlOGLG00000014085, EPlOGLG00000014107, EPlOGLG00000014171, EPlOGLG00000014182,
EPlOGLG00000014199, EPlOGLG00000014331, EPlOGLG00000014388, EPlOGLG00000014436, EPlOGLG00000014441, EPlOGLG00000014657, EPlOGLG00000014821, EPlOGLG00000014843, EPlOGLG00000015001, EPlOGLG00000015127, EPlOGLG00000015161, EPlOGLG00000015181, EPlOGLG00000015243, EPlOGLG00000015251, EPlOGLG00000015267, EPlOGLG00000015279, EPlOGLG00000015291, EPlOGLG00000015384, EPlOGLG00000015408, EPlOGLG00000015480, EPlOGLG00000015604, EPlOGLG00000015764, EPlOGLG00000015828, EPlOGLG00000015917, EPlOGLG00000015968,
EPlOGLG00000016079, EPlOGLG00000016087, EPlOGLG00000016149, EPlOGLG00000016217, EPlOGLG00000016241, EPlOGLG00000016278, EPlOGLG00000016294, EPlOGLG00000016349, EPlOGLG00000016504, EPlOGLG00000016514, EPlOGLG00000016653, EPlOGLG00000016700, EPlOGLG00000016860, EPlOGLG00000016902, EPlOGLG00000016995, EPlOGLG00000017011, EPlOGLG00000017116, EPlOGLG00000017271, EPlOGLG00000017274, EPlOGLG00000017462, EPlOGLG00000017676, EPlOGLG00000017682, EPlOGLG00000017765, EPlOGLG00000017806, EPlOGLG00000017814,
EPlOGLG00000017909, EPlOGLG00000017935, EPlOGLG00000018016, EPlOGLG00000018048, EPlOGLG00000018049, EPlOGLG00000018116, EPlOGLG00000018299, EPlOGLG00000018318, EPlOGLG00000018414, EPlOGLG00000018591, EPlOGLG00000018780, EPlOGLG00000018808, EPlOGLG00000018928, EPlOGLG00000018940, EPlOGLG00000018999, EPlOGLG00000019057, EPlOGLG00000019139, EPlOGLG00000019144, EPlOGLG00000019148, EPlOGLG00000019152, EPlOGLG00000019163, EPlOGLG00000019177, EPlOGLG00000019182, EPlOGLG00000019221, EPlOGLG00000019253,
EPlOGLG00000019283, EPlOGLG00000019300, EPlOGLG00000019309, EPlOGLG00000019478, EPlOGLG00000019480, EPlOGLG00000019513, EPlOGLG00000019531, EPlOGLG00000019594, EPlOGLG00000019627, EPlOGLG00000019641, EPlOGLG00000019689, EPlOGLG00000019749, EPlOGLG00000019754, EPlOGLG00000019804, EPlOGLG00000019836, EPlOGLG00000019852, EPlOGLG00000019861, EPlOGLG00000019862, EPlOGLG00000019929, EPlOGLG00000019978, EPlOGLG00000020015, EPlOGLG00000020039, EPlOGLG00000020086, EPlOGLG00000020130, EPlOGLG00000020161,
EPlOGLG00000020311, EPlOGLG00000020341, EPlOGLG00000020457, EPlOGLG00000020565, EPlOGLG00000020740, EPlOGLG00000020798, EPlOGLG00000020900, EPlOGLG00000021058, EPlOGLG00000021061, EPlOGLG00000021142, EPlOGLG00000021338, EPlOGLG00000021467, EPlOGLG00000021554, EPlOGLG00000021564, EPlOGLG00000021640, EPlOGLG00000022054, EPlOGLG00000022057, EPlOGLG00000022076, EPlOGLG00000022082, EPlOGLG00000022117, EPlOGLG00000022156, EPlOGLG00000022159, EPlOGLG00000022160, EPlOGLG00000022170, EPlOGLG00000022200,
EPlOGLG00000022213, EPlOGLG00000022324, EPlOGLG00000022451, EPlOGLG00000022505, EPlOGLG00000022538, EPlOGLG00000022605, EPlOGLG00000022619, EPlOGLG00000022632, EPlOGLG00000022657, EPlOGLG00000022679, EPlOGLG00000022690, EPlOGLG00000022822, EPlOGLG00000023001, EPlOGLG00000023261, EPlOGLG00000023274, EPlOGLG00000023286, EPlOGLG00000023345, EPlOGLG00000023349, EPlOGLG00000023362, EPlOGLG00000023363, EPlOGLG00000023366, EPlOGLG00000023379, EPlOGLG00000023380, EPlOGLG00000023382, EPlOGLG00000023399,
EPlOGLG00000023400, EPlOGLG00000023521, EPlOGLG00000023545, EPlOGLG00000023597, EPlOGLG00000023708, EPlOGLG00000024064, EPlOGLG00000024304, EPlOGLG00000024343, EPlOGLG00000024439, EPlOGLG00000024463, EPlOGLG00000024475, EPlOGLG00000024488, EPlOGLG00000024490, EPlOGLG00000024513, EPlOGLG00000024576, EPlOGLG00000024757, EPlOGLG00000025029, EPlOGLG00000025126, EPlOGLG00000025245, EPlOGLG00000025272, EPlOGLG00000025440, EPlOGLG00000025577, EPlOGLG00000025836, EPlOGLG00000026005, EPlOGLG00000026041,
EPlOGLG00000026077, EPlOGLG00000026113, EPlOGLG00000026211, EPlOGLG00000026223, EPlOGLG00000026312, EPlOGLG00000026354, EPlOGLG00000026392, EPlOGLG00000026553, EPlOGLG00000026714, EPlOGLG00000026729, EPlOGLG00000026730, EPlOGLG00000026781, EPlOGLG00000026922, EPlOGLG00000026938, EPlOGLG00000026979, EPlOGLG00000026986, EPlOGLG00000027164, EPlOGLG00000027203, EPlOGLG00000027277, EPlOGLG00000027291, EPlOGLG00000027304, EPlOGLG00000027371, EPlOGLG00000027429, EPlOGLG00000027621, EPlOGLG00000027768,
EPlOGLG00000027799, EPlOGLG00000027826, EPlOGLG00000027965, EPlOGLG00000028148, EPlOGLG00000028219, EPlOGLG00000028236, EPlOGLG00000028238, EPlOGLG00000028239, EPlOGLG00000028246, EPlOGLG00000028249, EPlOGLG00000028259, EPlOGLG00000028269, EPlOGLG00000028279, EPlOGLG00000028342, EPlOGLG00000028365, EPlOGLG00000028446, EPlOGLG00000028455, EPlOGLG00000028597, EPlOGLG00000028688, EPlOGLG00000028696, EPlOGLG00000028704, EPlOGLG00000028779, EPlOGLG00000028840, EPlOGLG00000028857, EPlOGLG00000028959,
EPlOGLG00000029290, EPlOGLG00000029402, EPlOGLG00000029595, EPlOGLG00000029603, EPlOGLG00000029625, EPlOGLG00000029637, EPlOGLG00000029657, EPlOGLG00000029676, EPlOGLG00000029745, EPlOGLG00000029823, EPlOGLG00000029992, EPlOGLG00000030222, EPlOGLG00000030282, EPlOGLG00000030317, EPlOGLG00000030591, EPlOGLG00000030592, EPlOGLG00000030882, EPlOGLG00000030932, EPlOGLG00000030933, EPlOGLG00000031196, EPlOGLG00000031398, EPlOGLG00000031570, EPlOGLG00000031694, EPlOGLG00000031772, EPlOGLG00000031811,
EPlOGLG00000032055, EPlOGLG00000032125, EPlOGLG00000032144, EPlOGLG00000032159, EPlOGLG00000032354, EPlOGLG00000032366, EPlOGLG00000032535, EPlOGLG00000032934, EPlOGLG00000033018, EPlOGLG00000033251, EPlOGLG00000033320, EPlOGLG00000033365, EPlOGLG00000033491, EPlOGLG00000033732, EPlOGLG00000033733, EPlOGLG00000033792, EPlOGLG00000034029, EPlOGLG00000034113, EPlOGLG00000034152, EPlOGLG00000034254, EPlOGLG00000034296, EPlOGLG00000034305, EPlOGLG00000034345, EPlOGLG00000034369, EPlOGLG00000034384,
EPlOGLG00000034415, EPlOGLG00000034425, EPlOGLG00000034458, EPlOGLG00000034467, EPlOGLG00000034479, EPlOGLG00000034489, EPlOGLG00000034499, EPlOGLG00000034525, EPlOGLG00000034545, EPlOGLG00000034554, EPlOGLG00000034564, EPlOGLG00000034574, EPlOGLG00000034575, EPlOGLG00000034583, EPlOGLG00000034601, EPlOGLG00000034631, EPlOGLG00000034641, EPlOGLG00000034651, EPlOGLG00000034668, EPlOGLG00000034678, EPlOGLG00000034699, EPlOGLG00000034726, EPlOGLG00000034758, EPlOGLG00000034829, EPlOGLG00000034831,
EPlOGLG00000034849, EPlOGLG00000034858, EPlOGLG00000034879, EPlOGLG00000034943, EPlOGLG00000034994, EPlOGLG00000035096, EPlOGLG00000035293, EPlOGLG00000035308, EPlOGLG00000035396, EPlOGLG00000035430, EPlOGLG00000035478, EPlOGLG00000035626, EPlOGLG00000035707, EPlOGLG00000036034, EPlOGLG00000036044, EPlOGLG00000036087, EPlOGLG00000036172, EPlOGLG00000036254, EPlOGLG00000036271, EPlOGLG00000036431, EPlOGLG00000036445, EPlOGLG00000036587, EPlOGLG00000036589, EPlOGLG00000036683, EPlOGLG00000036760,
EPlOGLG00000036818, EPlOGLG00000036901, EPlOGLG00000036943, EPlOGLG00000036975, EPlOGLG00000037221, EPlOGLG00000037334, EPlOGLG00000037417, EPlOGLG00000037440, EPlOGLG00000037486, EPlOGLG00000037631, EPlOGLG00000037834, EPlOGLG00000037953, EPlOGLG00000037959, EPlOGLG00000038178, EPlOGLG00000038227, EPlOGLG00000038292, EPlOGLG00000038314, EPlOGLG00000038323, EPlOGLG00000038391, EPlOGLG00000038428, EPlOGLG00000038430, EPlOGLG00000038644, EPlOGLG00000038938, EPlOGLG00000039223, EPlOGLG00000039504,
EPlOGLG00000039520, EPlOGLG00000039528, EPlOGLG00000039785, EPlOGLG00000039890, EPlOGLG00000040029, EPlOGLG00000040335, EPlOGLG00000040415, EPlOGLG00000040429, EPlOGLG00000040449, EPlOGLG00000040556, EPlOGLG00000040748, EPlOGLG00000041027, EPlOGLG00000041115, Ogl11g0018M24_2, ORGLA01G0004900, ORGLA01G0007300, ORGLA01G0013500, ORGLA01G0019000, ORGLA01G0021700, ORGLA01G0023400, ORGLA01G0030600, ORGLA01G0040900, ORGLA01G0042200, ORGLA01G0057000, ORGLA01G0066400,
ORGLA01G0068900, ORGLA01G0071300, ORGLA01G0072500, ORGLA01G0087200, ORGLA01G0092200, ORGLA01G0095900, ORGLA01G0096300, ORGLA01G0108600, ORGLA01G0118700, ORGLA01G0119000, ORGLA01G0163000, ORGLA01G0167300, ORGLA01G0168500, ORGLA01G0174400, ORGLA01G0175700, ORGLA01G0180000, ORGLA01G0180100, ORGLA01G0181800, ORGLA01G0203200, ORGLA01G0203800, ORGLA01G0222900, ORGLA01G0230000, ORGLA01G0232400, ORGLA01G0238400, ORGLA01G0242300,
ORGLA01G0242700, ORGLA01G0247100, ORGLA01G0247200, ORGLA01G0262100, ORGLA01G0264700, ORGLA01G0277900, ORGLA01G0293900, ORGLA01G0297600, ORGLA01G0303600, ORGLA01G0309600, ORGLA01G0323400, ORGLA01G0336700, ORGLA01G0342200, ORGLA01G0346900, ORGLA01G0353200, ORGLA01G0380900, ORGLA01G0382200, ORGLA01G0393500, ORGLA02G0011500, ORGLA02G0011600, ORGLA02G0013400, ORGLA02G0016000, ORGLA02G0033400, ORGLA02G0056000, ORGLA02G0060900,
ORGLA02G0061600, ORGLA02G0089100, ORGLA02G0090100, ORGLA02G0104500, ORGLA02G0105300, ORGLA02G0129500, ORGLA02G0136400, ORGLA02G0163300, ORGLA02G0188200, ORGLA02G0188600, ORGLA02G0197200, ORGLA02G0236000, ORGLA02G0238700, ORGLA02G0252200, ORGLA02G0254800, ORGLA02G0261400, ORGLA02G0271400, ORGLA02G0275200, ORGLA02G0297300, ORGLA02G0301300, ORGLA02G0311700, ORGLA02G0317600, ORGLA02G0317700, ORGLA02G0319300, ORGLA02G0325000,
ORGLA02G0329800, ORGLA02G0343500, ORGLA03G0008900, ORGLA03G0015300, ORGLA03G0025000, ORGLA03G0039600, ORGLA03G0053700, ORGLA03G0054900, ORGLA03G0057000, ORGLA03G0068900, ORGLA03G0076500, ORGLA03G0090300, ORGLA03G0106700, ORGLA03G0108500, ORGLA03G0114100, ORGLA03G0121400, ORGLA03G0122200, ORGLA03G0129400, ORGLA03G0130100, ORGLA03G0161100, ORGLA03G0167600, ORGLA03G0182100, ORGLA03G0188300, ORGLA03G0199600, ORGLA03G0200200,
ORGLA03G0211700, ORGLA03G0212500, ORGLA03G0247600, ORGLA03G0273700, ORGLA03G0274100, ORGLA03G0283900, ORGLA03G0301300, ORGLA03G0306800, ORGLA03G0315800, ORGLA03G0323500, ORGLA03G0326600, ORGLA03G0371900, ORGLA03G0409100, ORGLA04G0000500, ORGLA04G0003400, ORGLA04G0003700, ORGLA04G0015100, ORGLA04G0040200, ORGLA04G0042000, ORGLA04G0042300, ORGLA04G0053400, ORGLA04G0053700, ORGLA04G0067100, ORGLA04G0069600, ORGLA04G0074400,
ORGLA04G0078300, ORGLA04G0083700, ORGLA04G0092400, ORGLA04G0092800, ORGLA04G0106600, ORGLA04G0106700, ORGLA04G0124900, ORGLA04G0138500, ORGLA04G0142500, ORGLA04G0152200, ORGLA04G0153300, ORGLA04G0166300, ORGLA04G0184900, ORGLA04G0187500, ORGLA04G0188100, ORGLA04G0197300, ORGLA04G0209200, ORGLA04G0210100, ORGLA04G0213700, ORGLA04G0221200, ORGLA04G0222700, ORGLA04G0223500, ORGLA04G0238800, ORGLA04G0253200, ORGLA04G0255700,
ORGLA04G0263300, ORGLA05G0008700, ORGLA05G0018900, ORGLA05G0019300, ORGLA05G0024300, ORGLA05G0028100, ORGLA05G0030300, ORGLA05G0031500, ORGLA05G0031800, ORGLA05G0040200, ORGLA05G0044500, ORGLA05G0059500, ORGLA05G0062700, ORGLA05G0071600, ORGLA05G0074600, ORGLA05G0080100, ORGLA05G0088700, ORGLA05G0099100, ORGLA05G0101800, ORGLA05G0109900, ORGLA05G0119200, ORGLA05G0121500, ORGLA05G0126400, ORGLA05G0144300, ORGLA05G0145600,
ORGLA05G0147000, ORGLA05G0160300, ORGLA05G0177200, ORGLA05G0178700, ORGLA05G0180900, ORGLA05G0182700, ORGLA05G0196700, ORGLA05G0211900, ORGLA05G0230200, ORGLA05G0230700, ORGLA05G0232100, ORGLA05G0232800, ORGLA05G0237600, ORGLA06G0018800, ORGLA06G0025100, ORGLA06G0033100, ORGLA06G0038200, ORGLA06G0040200, ORGLA06G0047900, ORGLA06G0048900, ORGLA06G0059500, ORGLA06G0073700, ORGLA06G0074600, ORGLA06G0079000, ORGLA06G0082100,
ORGLA06G0109200, ORGLA06G0110500, ORGLA06G0125000, ORGLA06G0125900, ORGLA06G0127300, ORGLA06G0129700, ORGLA06G0141900, ORGLA06G0156700, ORGLA06G0158800, ORGLA06G0164000, ORGLA06G0165000, ORGLA06G0178000, ORGLA06G0185900, ORGLA06G0194800, ORGLA06G0196800, ORGLA06G0202100, ORGLA06G0203100, ORGLA06G0204100, ORGLA06G0213100, ORGLA06G0217300, ORGLA06G0244700, ORGLA06G0248700, ORGLA06G0264700, ORGLA06G0279300, ORGLA06G0285600,
ORGLA07G0003500, ORGLA07G0016600, ORGLA07G0019200, ORGLA07G0032400, ORGLA07G0053500, ORGLA07G0060500, ORGLA07G0064100, ORGLA07G0072900, ORGLA07G0073900, ORGLA07G0078100, ORGLA07G0079800, ORGLA07G0093500, ORGLA07G0093900, ORGLA07G0107100, ORGLA07G0124000, ORGLA07G0136700, ORGLA07G0140300, ORGLA07G0146400, ORGLA07G0159800, ORGLA07G0161000, ORGLA07G0173900, ORGLA07G0180000, ORGLA07G0182500, ORGLA07G0183300, ORGLA07G0184500,
ORGLA07G0192900, ORGLA07G0194500, ORGLA07G0195500, ORGLA07G0199100, ORGLA07G0232400, ORGLA07G0245800, ORGLA07G0245900, ORGLA07G0250500, ORGLA07G0264200, ORGLA07G0266900, ORGLA07G0267200, ORGLA08G0004500, ORGLA08G0013800, ORGLA08G0015200, ORGLA08G0024000, ORGLA08G0032800, ORGLA08G0039300, ORGLA08G0044900, ORGLA08G0063800, ORGLA08G0067200, ORGLA08G0068700, ORGLA08G0090800, ORGLA08G0093600, ORGLA08G0100600, ORGLA08G0104400,
ORGLA08G0116400, ORGLA08G0126000, ORGLA08G0131600, ORGLA08G0148200, ORGLA08G0157000, ORGLA08G0168200, ORGLA08G0177500, ORGLA08G0179100, ORGLA08G0187600, ORGLA08G0192100, ORGLA08G0210200, ORGLA08G0214200, ORGLA08G0214600, ORGLA08G0218900, ORGLA08G0223400, ORGLA08G0223800, ORGLA08G0224700, ORGLA08G0230700, ORGLA09G0004800, ORGLA09G0007800, ORGLA09G0012600, ORGLA09G0027700, ORGLA09G0050000, ORGLA09G0052600, ORGLA09G0067300,
ORGLA09G0069100, ORGLA09G0070800, ORGLA09G0073700, ORGLA09G0074200, ORGLA09G0094100, ORGLA09G0094700, ORGLA09G0094800, ORGLA09G0096400, ORGLA09G0097900, ORGLA09G0105500, ORGLA09G0119500, ORGLA09G0121100, ORGLA09G0128500, ORGLA09G0135900, ORGLA09G0136400, ORGLA09G0144300, ORGLA09G0172500, ORGLA10G0018900, ORGLA10G0023300, ORGLA10G0035400, ORGLA10G0049000, ORGLA10G0055700, ORGLA10G0055900, ORGLA10G0058300, ORGLA10G0067900,
ORGLA10G0068800, ORGLA10G0070200, ORGLA10G0086900, ORGLA10G0087000, ORGLA10G0092900, ORGLA10G0093000, ORGLA10G0105000, ORGLA10G0108800, ORGLA10G0132200, ORGLA10G0137800, ORGLA10G0148400, ORGLA10G0160200, ORGLA10G0162500, ORGLA11G0005800, ORGLA11G0019000, ORGLA11G0036500, ORGLA11G0039200, ORGLA11G0043400, ORGLA11G0047900, ORGLA11G0071600, ORGLA11G0081200, ORGLA11G0134400, ORGLA11G0143100, ORGLA11G0156800, ORGLA11G0170800,
ORGLA11G0207900, ORGLA11G0209800, ORGLA11G0212100, ORGLA12G0001500, ORGLA12G0015400, ORGLA12G0017400, ORGLA12G0025600, ORGLA12G0026600, ORGLA12G0034300, ORGLA12G0036800, ORGLA12G0038800, ORGLA12G0051100, ORGLA12G0055300, ORGLA12G0061800, ORGLA12G0062900, ORGLA12G0094900, ORGLA12G0099400, ORGLA12G0112100, ORGLA12G0114300, ORGLA12G0115600, ORGLA12G0129600, ORGLA12G0132700, ORGLA12G0133600, ORGLA12G0160900, ORGLA12G0189400,
ORGLA12G0193300
